Chlamydia trachomatis E/Bour

Carbohydrate-active enzymes of this genome, by CAZy family (locus or protein name [GenBank protein]).
Taxonomy ID: 596777
Lineage: cellular organisms; Bacteria; Pseudomonadati; PVC group; Chlamydiota; Chlamydiia; Chlamydiales; Chlamydiaceae; Chlamydia/Chlamydophila group; Chlamydia; Chlamydia trachomatis
Glycoside Hydrolases (GH) in 4 proteins; GlycosylTransferases (GT) in 8 proteins; Carbohydrate Esterases (CE) in 1 proteins; Carbohydrate-Binding Modules (CBM) in 4 proteins

GH77 (1): BOUR_00089 [CCP60331.1]
GH171 (1): BOUR_00644 [CCP60865.1]
GT5 (1): BOUR_00854 [CCP61059.1]
GT19 (1): BOUR_00436 [CCP60666.1]
GT28 (1): BOUR_00818 [CCP61023.1]
GT30 (1): BOUR_00218 [CCP60454.1]
GT35 (1): BOUR_00260 [CCP60494.1]
GT44 (1): BOUR_00172 (fragment) [CCP60412.1]
GT119 (2): BOUR_00817 [CCP61022.1]; BOUR_00775 [CCP60988.1]
CE11 (1): BOUR_00569 [CCP60792.1]
CBM48+GH13 (2): BOUR_00045 [CCP60288.1]; BOUR_00931 [CCP61132.1]
CBM50 (1): BOUR_00639 [CCP60861.1]
CBM50+CBM50 (1): BOUR_00816 [CCP61021.1]